Organism: Olea europaea
Source: MapMan bin assignment (PLAZA 5.0)

O-acetyltransferase (3):
Oeu012525.1, Oeu045801.1, Oeu039702.1

1,2-alpha-fucosidase (2):
Oeu029532.2, Oeu013759.1

1,6-alpha-xylosidase (4):
Oeu039273.1, Oeu043865.1, Oeu035418.1, Oeu052705.1

Endotransglucosylase/hydrolase (5):
Oeu005030.1, Oeu041486.1, Oeu018357.1, Oeu007314.1, Oeu029887.1

Alpha-L-fucosidase (3):
Oeu059771.1, Oeu059772.1, Oeu063693.1

MapMan bin: Cell wall organisation > hemicellulose > xyloglucan > modification and degradation
Identifier: 21.2.1.2
Parent bin: Cell wall organisation > hemicellulose > xyloglucan
Child terms with annotated genes: Cell wall organisation > hemicellulose > xyloglucan > modification and degradation > xyloglucan O-acetyltransferase (AXY9) (3); Cell wall organisation > hemicellulose > xyloglucan > modification and degradation > 1,2-alpha-fucosidase (2); Cell wall organisation > hemicellulose > xyloglucan > modification and degradation > 1,6-alpha-xylosidase (4); Cell wall organisation > hemicellulose > xyloglucan > modification and degradation > xyloglucan endotransglucosylase/hydrolase (5); Cell wall organisation > hemicellulose > xyloglucan > modification and degradation > alpha-L-fucosidase (FXG) (3)
